AGORA2 Bradyrhizobium japonicum E109: Valine, leucine, and isoleucine metabolism
Organism: Bradyrhizobium japonicum E109
34 reactions and 57 genes.

- (R)-2,3-Dihydroxy-3-methylpentanoate + Nicotinamide adenine dinucleotide phosphate ⇌ (R)-3-Hydroxy-3-methyl-2-oxopentanoate + proton + Nicotinamide adenine dinucleotide phosphate - reduced in the cytosol. (R)-2,3-Dihydroxy-3-methylpentanoate:NADP+ oxidoreductase (EC 1.1.1.86), encoded by Bradyrhizobium_japonicum_E109__.RAST.CDS.3047. MetaNetX MNXR83171.
- (S)-2-Aceto-2-hydroxybutanoate ⇌ (R)-3-Hydroxy-3-methyl-2-oxopentanoate in the cytosol. (S)-2-Aceto-2-hydroxybutanoate isomerase (EC 1.1.1.86, 5.4.99.3), encoded by Bradyrhizobium_japonicum_E109__.RAST.CDS.3047. MetaNetX MNXR76597.
- (S)-3-Hydroxyisobutyryl-CoA + Water → 3-hydroxy-2-methylpropanoate + Coenzyme A + proton in the cytosol. 3-hydroxyisobutyryl-CoA hydrolase (EC 3.1.2.4), encoded by Bradyrhizobium_japonicum_E109__.RAST.CDS.6151. MetaNetX MNXR32754.
- 3-hydroxy-2-methylpropanoate + Nicotinamide adenine dinucleotide → 2-methyl-3-oxopropanoate + proton + Nicotinamide adenine dinucleotide - reduced in the cytosol. 3 hydroxyisobutyrate dehydrogenase (EC 1.1.1.31), encoded by (Bradyrhizobium_japonicum_E109__.RAST.CDS.1556 or Bradyrhizobium_japonicum_E109__.RAST.CDS.3790 or Bradyrhizobium_japonicum_E109__.RAST.CDS.6150 or Bradyrhizobium_japonicum_E109__.RAST.CDS.6721) or (Bradyrhizobium_japonicum_E109__.RAST.CDS.9039 or Bradyrhizobium_japonicum_E109__.RAST.CDS.1505 or Bradyrhizobium_japonicum_E109__.RAST.CDS.8771 or Bradyrhizobium_japonicum_E109__.RAST.CDS.7734 or Bradyrhizobium_japonicum_E109__.RAST.CDS.2984). MetaNetX MNXR2960.
- 2-methyl-3-oxopropanoate + Coenzyme A + Nicotinamide adenine dinucleotide → Carbon dioxide + Nicotinamide adenine dinucleotide - reduced + Propanoyl-CoA in the cytosol. methylmalonate-semialdehyde dehydrogenase (EC 1.2.1.27), encoded by Bradyrhizobium_japonicum_E109__.RAST.CDS.6153 or Bradyrhizobium_japonicum_E109__.RAST.CDS.8023. MetaNetX MNXR3609.
- 2 isobutyryl-CoA(4-) + O2 → 2 2-Methylprop-2-enoyl-CoA + 2 Water in the cytosol. acyl-CoA dehydrogenase (Isobutiryl-CoA) (EC 1.3.8.1), encoded by Bradyrhizobium_japonicum_E109__.RAST.CDS.2725 or Bradyrhizobium_japonicum_E109__.RAST.CDS.5610 or Bradyrhizobium_japonicum_E109__.RAST.CDS.155 or Bradyrhizobium_japonicum_E109__.RAST.CDS.7736 or Bradyrhizobium_japonicum_E109__.RAST.CDS.2236 or Bradyrhizobium_japonicum_E109__.RAST.CDS.1040. MetaNetX MNXR428.
- Flavin adenine dinucleotide oxidized + isobutyryl-CoA(4-) ⇌ 2-Methylprop-2-enoyl-CoA + Flavin adenine dinucleotide reduced in the cytosol. 2-Methylpropanoyl-coa[c]:(acceptor) 2,3-oxidoreductase (EC 1.3.8.1, 1.3.8.7, 1.3.99.12), encoded by Bradyrhizobium_japonicum_E109__.RAST.CDS.6152. MetaNetX MNXR81485.
- (R)-2,3-Dihydroxy-3-methylbutanoate → 3-methyl-2-oxobutanoate + Water in the cytosol. dihydroxy-acid dehydratase (2,3-dihydroxy-3-methylbutanoate) (EC 4.2.1.9), encoded by Bradyrhizobium_japonicum_E109__.RAST.CDS.3792 or Bradyrhizobium_japonicum_E109__.RAST.CDS.5210 or Bradyrhizobium_japonicum_E109__.RAST.CDS.5412. MetaNetX MNXR68691.
- 3-Carboxy-3-hydroxy-4-methylpentanoate + Coenzyme A + proton ⇌ 3-methyl-2-oxobutanoate + Acetyl-CoA + Water in the cytosol. 3-methyl-2-oxobutanoate synthase (EC 2.3.3.13, 4.1.3.12), encoded by Bradyrhizobium_japonicum_E109__.RAST.CDS.3134. MetaNetX MNXR3135.
- 2-Oxoglutarate + L-valine ⇌ 3-methyl-2-oxobutanoate + L-glutamate in the cytosol. Valine Transaminase (EC 2.6.1.42, 2.6.1.6), encoded by Bradyrhizobium_japonicum_E109__.RAST.CDS.1903 or Bradyrhizobium_japonicum_E109__.RAST.CDS.253. KEGG R01214; MetaNetX MNXR96230.
- Pyruvate + L-valine ⇌ 3-methyl-2-oxobutanoate + L-alanine in the cytosol. Valine-pyruvate aminotransferase, reversible (EC 2.6.1.66), encoded by Bradyrhizobium_japonicum_E109__.RAST.CDS.5766. MetaNetX MNXR5342.
- 2-Oxoglutarate + L-isoleucine ⇌ 3-methyl-2-oxopentanoate + L-glutamate in the cytosol. Isoleucine Transaminase (EC 2.6.1.42), encoded by Bradyrhizobium_japonicum_E109__.RAST.CDS.1903 or Bradyrhizobium_japonicum_E109__.RAST.CDS.253. Rhea 24804; KEGG R02199; MetaNetX MNXR96228.
- 3-methyl-2-oxopentanoate + Coenzyme A + Nicotinamide adenine dinucleotide → 2-methylbutanoyl-CoA(4-) + Carbon dioxide + Nicotinamide adenine dinucleotide - reduced in the cytosol. 2-oxoisovalerate dehydrogenase (acylating; 3-methyl-2-oxopentanoate) (EC 1.2.1.25), no gene assigned. MetaNetX MNXR79602.
- 2-methylbutanoyl-CoA(4-) + Flavin adenine dinucleotide oxidized ⇌ 2-methylcrotonoyl-CoA(4-) + Flavin adenine dinucleotide reduced in the cytosol. (S)-2-methylbutanoyl-coa[c]:acceptor 2,3-oxidoreductase (EC 1.3.8.1, 1.3.8.7, 1.3.99.12), encoded by Bradyrhizobium_japonicum_E109__.RAST.CDS.6152. MetaNetX MNXR81481.
- 2 2-methylbutanoyl-CoA(4-) + O2 → 2 2-methylcrotonoyl-CoA(4-) + 2 Water in the cytosol. (S)-2-methylbutanoyl-CoA:oxygen 2,3-oxidoreductase (EC 1.3.8.1), encoded by (Bradyrhizobium_japonicum_E109__.RAST.CDS.1604 or Bradyrhizobium_japonicum_E109__.RAST.CDS.1603) or (Bradyrhizobium_japonicum_E109__.RAST.CDS.2236 or Bradyrhizobium_japonicum_E109__.RAST.CDS.1040 or Bradyrhizobium_japonicum_E109__.RAST.CDS.5610 or Bradyrhizobium_japonicum_E109__.RAST.CDS.2725 or Bradyrhizobium_japonicum_E109__.RAST.CDS.7736 or Bradyrhizobium_japonicum_E109__.RAST.CDS.155). MetaNetX MNXR79601.
- 2-Oxoglutarate + L-leucine ⇌ 4-methyl-2-oxopentanoate + L-glutamate in the cytosol. Leucine Transaminase (EC 2.6.1.42, 2.6.1.6, 2.6.1.67), encoded by Bradyrhizobium_japonicum_E109__.RAST.CDS.1903 or Bradyrhizobium_japonicum_E109__.RAST.CDS.253. Rhea 18324; KEGG R01090; MetaNetX MNXR96229.
- 4-methyl-2-oxopentanoate + Coenzyme A + Nicotinamide adenine dinucleotide ⇌ Carbon dioxide + Isovaleryl-CoA + Nicotinamide adenine dinucleotide - reduced in the cytosol. 2-oxoisovalerate dehydrogenase (acylating; 4-methyl-2-oxopentaoate) (EC 1.2.1.25), no gene assigned. MetaNetX MNXR3955.
- Flavin adenine dinucleotide oxidized + Isovaleryl-CoA ⇌ 3-methylbut-2-enoyl-CoA(4-) + Flavin adenine dinucleotide reduced in the cytosol. 3-Methylbutanoyl-CoA:(acceptor) 2,3-oxidoreductase (EC 1.3.8.4), encoded by Bradyrhizobium_japonicum_E109__.RAST.CDS.5610. MetaNetX MNXR81484.
- 3-methylbut-2-enoyl-CoA(4-) + ATP + Bicarbonate ⇌ trans-3-methylglutaconyl-CoA(5-) + ADP + proton + hydrogenphosphate in the cytosol. Methylcrotonyl-CoA carboxylase (EC 6.4.1.4), encoded by Bradyrhizobium_japonicum_E109__.RAST.CDS.5608 or (Bradyrhizobium_japonicum_E109__.RAST.CDS.5609 and unknown gene). MetaNetX MNXR3438.
- (R)-2,3-Dihydroxy-3-methylpentanoate → 3-methyl-2-oxopentanoate + Water in the cytosol. Dihydroxy-acid dehydratase (2,3-dihydroxy-3-methylpentanoate) (EC 4.2.1.9), encoded by Bradyrhizobium_japonicum_E109__.RAST.CDS.3792 or Bradyrhizobium_japonicum_E109__.RAST.CDS.5210 or Bradyrhizobium_japonicum_E109__.RAST.CDS.5412. MetaNetX MNXR79704.
- 3-Carboxy-2-hydroxy-4-methylpentanoate + Nicotinamide adenine dinucleotide ⇌ 3-Carboxy-4-methyl-2-oxopentanoate + proton + Nicotinamide adenine dinucleotide - reduced in the cytosol. 3-isopropylmalate dehydrogenase (EC 1.1.1.85), encoded by Bradyrhizobium_japonicum_E109__.RAST.CDS.7337 or Bradyrhizobium_japonicum_E109__.RAST.CDS.7288 or Bradyrhizobium_japonicum_E109__.RAST.CDS.384 or Bradyrhizobium_japonicum_E109__.RAST.CDS.494. MetaNetX MNXR3132.
- 3-Carboxy-2-hydroxy-4-methylpentanoate ⇌ 2-Isopropylmaleate + Water in the cytosol. 3-isopropylmalate dehydratase (EC 4.2.1.33), encoded by (Bradyrhizobium_japonicum_E109__.RAST.CDS.483 or Bradyrhizobium_japonicum_E109__.RAST.CDS.4118 or Bradyrhizobium_japonicum_E109__.RAST.CDS.385) or (Bradyrhizobium_japonicum_E109__.RAST.CDS.4119 or Bradyrhizobium_japonicum_E109__.RAST.CDS.474 or Bradyrhizobium_japonicum_E109__.RAST.CDS.386) or ((Bradyrhizobium_japonicum_E109__.RAST.CDS.385 or Bradyrhizobium_japonicum_E109__.RAST.CDS.4118 or Bradyrhizobium_japonicum_E109__.RAST.CDS.483) and (Bradyrhizobium_japonicum_E109__.RAST.CDS.386 or Bradyrhizobium_japonicum_E109__.RAST.CDS.4119 or Bradyrhizobium_japonicum_E109__.RAST.CDS.474)). MetaNetX MNXR3134.
- 2-Isopropylmaleate + Water ⇌ 3-Carboxy-3-hydroxy-4-methylpentanoate in the cytosol. 2-isopropylmalate hydratase (EC 4.2.1.33), encoded by (Bradyrhizobium_japonicum_E109__.RAST.CDS.4118 or Bradyrhizobium_japonicum_E109__.RAST.CDS.483 or Bradyrhizobium_japonicum_E109__.RAST.CDS.385) or (Bradyrhizobium_japonicum_E109__.RAST.CDS.4119 or Bradyrhizobium_japonicum_E109__.RAST.CDS.474 or Bradyrhizobium_japonicum_E109__.RAST.CDS.386) or ((Bradyrhizobium_japonicum_E109__.RAST.CDS.385 or Bradyrhizobium_japonicum_E109__.RAST.CDS.4118 or Bradyrhizobium_japonicum_E109__.RAST.CDS.483) and (Bradyrhizobium_japonicum_E109__.RAST.CDS.474 or Bradyrhizobium_japonicum_E109__.RAST.CDS.4119 or Bradyrhizobium_japonicum_E109__.RAST.CDS.386)). MetaNetX MNXR3133.
- (R)-2,3-Dihydroxy-3-methylbutanoate + Nicotinamide adenine dinucleotide phosphate ⇌ (S)-2-Acetolactate + proton + Nicotinamide adenine dinucleotide phosphate - reduced in the cytosol. ketol-acid reductoisomerase (2,3-dihydroxy-3-methylbutanoate) (EC 1.1.1.86), encoded by Bradyrhizobium_japonicum_E109__.RAST.CDS.3047. MetaNetX MNXR69294.
- (S)-2-Acetolactate + Thiamine diphosphate ⇌ Hydroxy ethyl Thiamin diphosphate + Pyruvate in the cytosol. 2-Acetolactate pyruvate-lyase (carboxylating) (EC 2.2.1.6), encoded by Bradyrhizobium_japonicum_E109__.RAST.CDS.3043 and Bradyrhizobium_japonicum_E109__.RAST.CDS.3040. MetaNetX MNXR70454.
- 2-Oxobutanoate + Hydroxy ethyl Thiamin diphosphate ⇌ (S)-2-Aceto-2-hydroxybutanoate + Thiamine diphosphate in the cytosol. (S)-2-Aceto-2-hydroxybutanoate pyruvate-lyase (carboxylating) (EC 2.2.1.6), encoded by Bradyrhizobium_japonicum_E109__.RAST.CDS.3043 and Bradyrhizobium_japonicum_E109__.RAST.CDS.3040. MetaNetX MNXR79679.
- proton + Pyruvate + Thiamine diphosphate → Carbon dioxide + Hydroxy ethyl Thiamin diphosphate in the cytosol. pyruvatethiamin diphosphate acetaldehydetransferase (EC 2.2.1.6), encoded by (Bradyrhizobium_japonicum_E109__.RAST.CDS.3040 and Bradyrhizobium_japonicum_E109__.RAST.CDS.3043) or Bradyrhizobium_japonicum_E109__.RAST.CDS.7249 or (Bradyrhizobium_japonicum_E109__.RAST.CDS.5183 and Bradyrhizobium_japonicum_E109__.RAST.CDS.5184). MetaNetX MNXR73600.
- S-Acetyldihydrolipoamide + Thiamine diphosphate → Hydroxy ethyl Thiamin diphosphate + lipoamide in the cytosol. Lipoamide synthase (EC 1.2.4.1), encoded by Bradyrhizobium_japonicum_E109__.RAST.CDS.7249 or (Bradyrhizobium_japonicum_E109__.RAST.CDS.5183 and Bradyrhizobium_japonicum_E109__.RAST.CDS.5184). MetaNetX MNXR79609.
- (S)-2-Acetolactate ⇌ 2-Oxo-3-hydroxyisovalerate in the cytosol. (S)-2-Acetolactate isomerase (EC 5.4.99.3, 1.1.1.86), encoded by Bradyrhizobium_japonicum_E109__.RAST.CDS.3047. MetaNetX MNXR74397.
- (R)-2,3-Dihydroxy-3-methylbutanoate + Nicotinamide adenine dinucleotide phosphate ⇌ 2-Oxo-3-hydroxyisovalerate + proton + Nicotinamide adenine dinucleotide phosphate - reduced in the cytosol. ketol-acid reductoisomerase (2,3-dihydroxy-3-methylbutanoate) (EC 1.1.1.86), encoded by Bradyrhizobium_japonicum_E109__.RAST.CDS.3047. MetaNetX MNXR74267.
- 2-methylacetoacetyl-CoA(4-) + Coenzyme A → Acetyl-CoA + Propanoyl-CoA in the cytosol. 2-Methylacetyl-CoA thiolase (EC 2.3.1.16), encoded by Bradyrhizobium_japonicum_E109__.RAST.CDS.6158 or Bradyrhizobium_japonicum_E109__.RAST.CDS.8769 or Bradyrhizobium_japonicum_E109__.RAST.CDS.1597 or Bradyrhizobium_japonicum_E109__.RAST.CDS.3695 or Bradyrhizobium_japonicum_E109__.RAST.CDS.9038 or Bradyrhizobium_japonicum_E109__.RAST.CDS.1983 or Bradyrhizobium_japonicum_E109__.RAST.CDS.7735 or Bradyrhizobium_japonicum_E109__.RAST.CDS.6187. MetaNetX MNXR342.
- proton + (S)-methylmalonyl-CoA(5-) → Carbon dioxide + Propanoyl-CoA in the cytosol. Methylmalonyl Coenzyme A Decarboxylase (EC 4.1.1.9), encoded by Bradyrhizobium_japonicum_E109__.RAST.CDS.7283. MetaNetX MNXR74464.
- Coenzyme A + 3-oxopropanoate + Nicotinamide adenine dinucleotide → Acetyl-CoA + Carbon dioxide + Nicotinamide adenine dinucleotide - reduced in the cytosol. methylmalonate-semialdehyde dehydrogenase (malonic semialdehyde) (EC 1.2.1.27), encoded by Bradyrhizobium_japonicum_E109__.RAST.CDS.6153 or Bradyrhizobium_japonicum_E109__.RAST.CDS.8023. MetaNetX MNXR3607.
- Acetoacetate + Succinyl-CoA → Acetoacetyl-CoA + Succinate in the cytosol. 3-oxoacid CoA-transferase (Succinyl-CoA: acetoacetate) (EC 2.8.3.5), encoded by Bradyrhizobium_japonicum_E109__.RAST.CDS.2415 or Bradyrhizobium_japonicum_E109__.RAST.CDS.2414.

Genes: Bradyrhizobium_japonicum_E109__.RAST.CDS.3047, Bradyrhizobium_japonicum_E109__.RAST.CDS.6152, Bradyrhizobium_japonicum_E109__.RAST.CDS.6151, Bradyrhizobium_japonicum_E109__.RAST.CDS.3134, Bradyrhizobium_japonicum_E109__.RAST.CDS.3043, Bradyrhizobium_japonicum_E109__.RAST.CDS.3040, Bradyrhizobium_japonicum_E109__.RAST.CDS.7249, Bradyrhizobium_japonicum_E109__.RAST.CDS.5183, Bradyrhizobium_japonicum_E109__.RAST.CDS.5184, Bradyrhizobium_japonicum_E109__.RAST.CDS.1604, Bradyrhizobium_japonicum_E109__.RAST.CDS.1603, Bradyrhizobium_japonicum_E109__.RAST.CDS.2236, Bradyrhizobium_japonicum_E109__.RAST.CDS.1040, Bradyrhizobium_japonicum_E109__.RAST.CDS.5610, Bradyrhizobium_japonicum_E109__.RAST.CDS.2725, Bradyrhizobium_japonicum_E109__.RAST.CDS.7736, Bradyrhizobium_japonicum_E109__.RAST.CDS.155, Bradyrhizobium_japonicum_E109__.RAST.CDS.3792, Bradyrhizobium_japonicum_E109__.RAST.CDS.5210, Bradyrhizobium_japonicum_E109__.RAST.CDS.5412, Bradyrhizobium_japonicum_E109__.RAST.CDS.1556, Bradyrhizobium_japonicum_E109__.RAST.CDS.3790, Bradyrhizobium_japonicum_E109__.RAST.CDS.6150, Bradyrhizobium_japonicum_E109__.RAST.CDS.6721, Bradyrhizobium_japonicum_E109__.RAST.CDS.9039, Bradyrhizobium_japonicum_E109__.RAST.CDS.1505, Bradyrhizobium_japonicum_E109__.RAST.CDS.8771, Bradyrhizobium_japonicum_E109__.RAST.CDS.7734, Bradyrhizobium_japonicum_E109__.RAST.CDS.2984, Bradyrhizobium_japonicum_E109__.RAST.CDS.1903, Bradyrhizobium_japonicum_E109__.RAST.CDS.253, Bradyrhizobium_japonicum_E109__.RAST.CDS.7337, Bradyrhizobium_japonicum_E109__.RAST.CDS.7288, Bradyrhizobium_japonicum_E109__.RAST.CDS.384, Bradyrhizobium_japonicum_E109__.RAST.CDS.494, Bradyrhizobium_japonicum_E109__.RAST.CDS.483, Bradyrhizobium_japonicum_E109__.RAST.CDS.4118, Bradyrhizobium_japonicum_E109__.RAST.CDS.385, Bradyrhizobium_japonicum_E109__.RAST.CDS.4119, Bradyrhizobium_japonicum_E109__.RAST.CDS.474, Bradyrhizobium_japonicum_E109__.RAST.CDS.386, Bradyrhizobium_japonicum_E109__.RAST.CDS.6158, Bradyrhizobium_japonicum_E109__.RAST.CDS.8769, Bradyrhizobium_japonicum_E109__.RAST.CDS.1597, Bradyrhizobium_japonicum_E109__.RAST.CDS.3695, Bradyrhizobium_japonicum_E109__.RAST.CDS.9038, Bradyrhizobium_japonicum_E109__.RAST.CDS.1983, Bradyrhizobium_japonicum_E109__.RAST.CDS.7735, Bradyrhizobium_japonicum_E109__.RAST.CDS.6187, Bradyrhizobium_japonicum_E109__.RAST.CDS.5608, Bradyrhizobium_japonicum_E109__.RAST.CDS.5609, Bradyrhizobium_japonicum_E109__.RAST.CDS.7283, Bradyrhizobium_japonicum_E109__.RAST.CDS.6153, Bradyrhizobium_japonicum_E109__.RAST.CDS.8023, Bradyrhizobium_japonicum_E109__.RAST.CDS.2415, Bradyrhizobium_japonicum_E109__.RAST.CDS.2414, Bradyrhizobium_japonicum_E109__.RAST.CDS.5766